One subsystem of EMBL GEMs Desulfococcus oleovorans Hxd3, a genome-scale metabolic model of Desulfococcus oleovorans Hxd3: 31 reactions and 17 genes.
The model file names no subsystems; reactions are grouped by the subsystem or pathway that their identifiers have in BiGG, VMH, KEGG or MetaCyc, so a group may be only a fragment of its pathway.

1. Murein D,D-endopeptidase (murein5px4p) (periplasm)
   H2O + Two disacharide linked murein units, pentapeptide crosslinked tetrapeptide (A2pm->D-ala) (middle of chain) -> Two linked disacharide pentapeptide and tetrapeptide murein units (uncrosslinked, middle of chain)  (periplasm)
   Genes: WP_012175641.1

2. Murein D,D-endopeptidase (murein4px4px4p) (periplasm)
   H2O + Three disacharide linked murein units (tetrapeptide crosslinked tetrapeptide (A2pm->D-ala) & tetrapeptide corsslinked tetrapeptide (A2pm->D-ala)) (middle of chain) -> Three disacharide linked murein units (tetrapeptide crosslinked tetrapeptide (A2pm->D-ala), one uncrosslinked tetrapaptide) (middle of chain)  (periplasm)
   Genes: WP_012175641.1

3. Murein lytic transglycosylase (murein4px4p4p) (periplasm)
   Three disacharide linked murein units (tetrapeptide crosslinked tetrapeptide (A2pm->D-ala), one uncrosslinked tetrapaptide) (middle of chain) -> N-Acetyl-D-glucosamine(anhydrous)N-Acetylmuramyl-tetrapeptide + Two disacharide linked murein units, tetrapeptide corsslinked tetrapeptide (A2pm->D-ala) (middle of chain)  (periplasm)
   Genes: WP_012173818.1 or WP_012174123.1 or WP_012174597.1 or WP_012175601.1 or WP_012176011.1

4. N-Acetyl-D-glucosamine(anhydrous)N-Acetylmuramyl-tetrapeptide amidase (periplasm)
   N-Acetyl-D-glucosamine(anhydrous)N-Acetylmuramyl-tetrapeptide + H2O -> L-alanine-D-glutamate-meso-2,6-diaminoheptanedioate-D-alanine + N-Acetyl-D-glucosamine(anhydrous)N-Acetylmuramic acid  (periplasm)
   Genes: WP_012174552.1

5. Tetrapeptide (LalaDgluMdapDala) transport via ABC system (periplasm)
   ATP [cytosol] + H2O [cytosol] + L-alanine-D-glutamate-meso-2,6-diaminoheptanedioate-D-alanine [periplasm] -> L-alanine-D-glutamate-meso-2,6-diaminoheptanedioate-D-alanine [cytosol] + ADP [cytosol] + H+ [cytosol] + Phosphate [cytosol]

6. Tetrapeptide L,D-carboxypeptidase
   L-alanine-D-glutamate-meso-2,6-diaminoheptanedioate-D-alanine + H2O -> L-alanine-D-glutamate-meso-2,6-diaminoheptanedioate + D-Alanine  (cytosol)
   Genes: WP_012174019.1

7. UDP-N-acetylmuramate:L-alanyl-gamma-D-glutamyl-meso-diaminopimelate ligase
   L-alanine-D-glutamate-meso-2,6-diaminoheptanedioate + ATP + UDP-N-acetylmuramate -> ADP + H+ + Phosphate + UDP-N-acetylmuramoyl-L-alanyl-D-gamma-glutamyl-meso-2,6-diaminopimelate  (cytosol)
   Genes: WP_012176016.1

8. UDP-N-acetylmuramate:L-alanyl-gamma-D-glutamyl-meso-diaminopimelate-D-alanine ligase
   L-alanine-D-glutamate-meso-2,6-diaminoheptanedioate-D-alanine + ATP + UDP-N-acetylmuramate -> ADP + H+ + Phosphate + UDP-N-acetylmuramoyl-L-alanyl-D-gamma-glutamyl-meso-2,6-diaminopimelate-D-alanine  (cytosol)
   Genes: WP_012176016.1

9. UDP-N-acetylmuramoyl-L-alanyl-D-gamma-glutamyl-meso-2,6-diaminopimelate-D-alanine L,D-carboxypeptidase
   H2O + UDP-N-acetylmuramoyl-L-alanyl-D-gamma-glutamyl-meso-2,6-diaminopimelate-D-alanine -> D-Alanine + UDP-N-acetylmuramoyl-L-alanyl-D-gamma-glutamyl-meso-2,6-diaminopimelate  (cytosol)
   Genes: WP_012174019.1

10. GlcNAc-anhMurNAc transport in via proton symport (periplasm)
   N-Acetyl-D-glucosamine(anhydrous)N-Acetylmuramic acid [periplasm] + H+ [periplasm] -> N-Acetyl-D-glucosamine(anhydrous)N-Acetylmuramic acid [cytosol] + H+ [cytosol]
   Genes: WP_012173806.1

11. N-Acetyl-D-glucosamine(anhydrous)N-Acetylmuramyl beta -1,4-N-acetylglucosaminidase
   N-Acetyl-D-glucosamine(anhydrous)N-Acetylmuramic acid + H2O -> N-Acetyl-D-glucosamine + 1,6-anhydrous-N-Acetylmuramate  (cytosol)
   Genes: WP_012173724.1

12. N-acetylglucosamine kinase, EC 2.7.1.59
   N-Acetyl-D-glucosamine + ATP -> N-Acetyl-D-glucosamine 6-phosphate + ADP + H+  (cytosol)

13. 1,6-anhydrous-N-Acetylmuramate kinase
   1,6-anhydrous-N-Acetylmuramate + ATP + H2O -> N-acetylmuramate 6-phosphate + ADP + H+  (cytosol)

14. GlcNAc-anhMurNAc tetrapeptide transport in via proton symport (periplasm)
   N-Acetyl-D-glucosamine(anhydrous)N-Acetylmuramyl-tetrapeptide [periplasm] + H+ [periplasm] -> N-Acetyl-D-glucosamine(anhydrous)N-Acetylmuramyl-tetrapeptide [cytosol] + H+ [cytosol]
   Genes: WP_012173806.1

15. N-Acetyl-D-glucosamine(anhydrous)N-Acetylmuramyl-tetrapeptide amidase
   N-Acetyl-D-glucosamine(anhydrous)N-Acetylmuramyl-tetrapeptide + H2O -> L-alanine-D-glutamate-meso-2,6-diaminoheptanedioate-D-alanine + N-Acetyl-D-glucosamine(anhydrous)N-Acetylmuramic acid  (cytosol)
   Genes: WP_012174552.1

16. N-Acetyl-D-glucosamine(anhydrous)N-Acetylmuramyl-tetrapeptide L,D-carboxypeptidase
   N-Acetyl-D-glucosamine(anhydrous)N-Acetylmuramyl-tetrapeptide + H2O -> D-Alanine + N-Acetyl-D-glucosamine(anhydrous)N-Acetylmuramyl-tripeptide  (cytosol)
   Genes: WP_012174019.1

17. N-Acetyl-D-glucosamine(anhydrous)N-Acetylmuramyl-tripeptide amidase
   N-Acetyl-D-glucosamine(anhydrous)N-Acetylmuramyl-tripeptide + H2O -> L-alanine-D-glutamate-meso-2,6-diaminoheptanedioate + N-Acetyl-D-glucosamine(anhydrous)N-Acetylmuramic acid  (cytosol)
   Genes: WP_012174552.1

18. N-Acetyl-D-glucosamine(anhydrous)N-Acetylmuramyl-tripeptide beta -1,4-N-acetylglucosaminidase
   N-Acetyl-D-glucosamine(anhydrous)N-Acetylmuramyl-tripeptide + H2O -> N-Acetyl-D-glucosamine + 1,6-anhydrous-N-Acetylmuramyl-tripeptide  (cytosol)
   Genes: WP_012173724.1

19. Anhydrous-N-Acetylmuramyl-tripeptide amidase
   1,6-anhydrous-N-Acetylmuramyl-tripeptide + H2O -> L-alanine-D-glutamate-meso-2,6-diaminoheptanedioate + 1,6-anhydrous-N-Acetylmuramate  (cytosol)
   Genes: WP_012174552.1

20. N-Acetyl-D-glucosamine(anhydrous)N-Acetylmuramyl-tetrapeptide beta -1,4-N-acetylglucosaminidase
   N-Acetyl-D-glucosamine(anhydrous)N-Acetylmuramyl-tetrapeptide + H2O -> N-Acetyl-D-glucosamine + 1,6-anhydrous-N-Acetylmuramyl-tetrapeptide  (cytosol)
   Genes: WP_012173724.1

21. Anhydrous-N-Acetylmuramyl-tetrapeptide amidase
   1,6-anhydrous-N-Acetylmuramyl-tetrapeptide + H2O -> L-alanine-D-glutamate-meso-2,6-diaminoheptanedioate-D-alanine + 1,6-anhydrous-N-Acetylmuramate  (cytosol)
   Genes: WP_012174552.1

22. Anhydrous-N-Acetylmuramyl-tetrapeptide L,D-carboxypeptidase
   1,6-anhydrous-N-Acetylmuramyl-tetrapeptide + H2O -> D-Alanine + 1,6-anhydrous-N-Acetylmuramyl-tripeptide  (cytosol)
   Genes: WP_012174019.1

23. Murein D,D-endopeptidase (murein4px4p) (periplasm)
   H2O + Two disacharide linked murein units, tetrapeptide corsslinked tetrapeptide (A2pm->D-ala) (middle of chain) -> Two linked disacharide tetrapeptide murein units (uncrosslinked, middle of chain)  (periplasm)
   Genes: WP_012175641.1

24. Murein lytic transglycosylase (murein4p4p) (periplasm)
   Two linked disacharide tetrapeptide murein units (uncrosslinked, middle of chain) -> 2 N-Acetyl-D-glucosamine(anhydrous)N-Acetylmuramyl-tetrapeptide  (periplasm)
   Genes: WP_012173818.1 or WP_012174123.1 or WP_012174597.1 or WP_012175601.1 or WP_012176011.1

25. Murein L,D-endopeptidase (murein3px3p) (periplasm)
   H2O + Two disacharide linked murein units, tripeptide crosslinked tripeptide (A2pm->A2pm) (middle of chain) -> Two linked disacharide tripeptide murein units (uncrosslinked, middle of chain)  (periplasm)
   Genes: WP_012175050.1 or WP_012175396.1 or WP_012175900.1 or WP_052294234.1 or WP_052294270.1 or WP_083766607.1

26. Murein lytic transglycosylase (murein3p3p) (periplasm)
   Two linked disacharide tripeptide murein units (uncrosslinked, middle of chain) -> 2 N-Acetyl-D-glucosamine(anhydrous)N-Acetylmuramyl-tripeptide  (periplasm)
   Genes: WP_012173818.1 or WP_012174123.1 or WP_012174597.1 or WP_012175601.1 or WP_012176011.1

27. N-Acetyl-D-glucosamine(anhydrous)N-Acetylmuramyl-tripeptide amidase (periplasm)
   N-Acetyl-D-glucosamine(anhydrous)N-Acetylmuramyl-tripeptide + H2O -> L-alanine-D-glutamate-meso-2,6-diaminoheptanedioate + N-Acetyl-D-glucosamine(anhydrous)N-Acetylmuramic acid  (periplasm)
   Genes: WP_012174552.1

28. Tripeptide (LalaDgluMdap) transport via ABC system (periplasm)
   ATP [cytosol] + H2O [cytosol] + L-alanine-D-glutamate-meso-2,6-diaminoheptanedioate [periplasm] -> L-alanine-D-glutamate-meso-2,6-diaminoheptanedioate [cytosol] + ADP [cytosol] + H+ [cytosol] + Phosphate [cytosol]

29. GlcNAc-anhMurNAc tripeptide transport in via proton symport (periplasm)
   N-Acetyl-D-glucosamine(anhydrous)N-Acetylmuramyl-tripeptide [periplasm] + H+ [periplasm] -> N-Acetyl-D-glucosamine(anhydrous)N-Acetylmuramyl-tripeptide [cytosol] + H+ [cytosol]
   Genes: WP_012173806.1

30. Murein L,D-endopeptidase (murein5px3p) (periplasm)
   H2O + Two disacharide linked murein units, pentapeptide corsslinked tripeptide (A2pm->A2pm) (middle of chain) -> Two linked disacharide pentapeptide and tripeptide murein units (uncrosslinked, middle of chain)  (periplasm)
   Genes: WP_012175050.1 or WP_012175396.1 or WP_012175900.1 or WP_052294234.1 or WP_052294270.1 or WP_083766607.1

31. Murein lytic transglycosylase (murein4p3p) (periplasm)
   Two linked disacharide tetrapeptide and tripeptide murein units (uncrosslinked, middle of chain) -> N-Acetyl-D-glucosamine(anhydrous)N-Acetylmuramyl-tripeptide + N-Acetyl-D-glucosamine(anhydrous)N-Acetylmuramyl-tetrapeptide  (periplasm)
   Genes: WP_012173818.1 or WP_012174123.1 or WP_012174597.1 or WP_012175601.1 or WP_012176011.1

Genes: WP_012174019.1, WP_012174552.1, WP_012173724.1, WP_012173806.1, WP_012175641.1, WP_012175050.1, WP_012175396.1, WP_012175900.1, WP_052294234.1, WP_052294270.1, WP_083766607.1, WP_012173818.1, WP_012174123.1, WP_012174597.1, WP_012175601.1, WP_012176011.1, WP_012176016.1

Subsystem: Murein Recycling